Glycosaminoglycan degradation - Myotis lucifugus (little brown bat)
KEGG pathway mlf00531
Organism: Myotis lucifugus (little brown bat) (Eukaryotes > Animals > Mammals > Chiroptera)
Projected from a reference pathway through KEGG orthologs, so not all of it need apply to this organism.
Class: Metabolism > Glycan biosynthesis and metabolism

Keratan sulfate degradation (module M00079, complete in this genome)
Step 1: Keratan sulfate => (Gal)2 (GlcNAc)2 (S)3. Reaction R07805. No gene is listed for this step.
Step 2: (Gal)2 (GlcNAc)2 (S)3 => (Gal)2 (GlcNAc)2 (S)2. G01945 + H2O <=> G01977 + Sulfate (R07806, EC 3.1.6.4). Catalysed by N-acetylgalactosamine-6-sulfatase: GALNS (102428724).
Step 3: (Gal)2 (GlcNAc)2 (S)2 => (Gal)1 (GlcNAc)2 (S)2. G01977 + H2O <=> G13073 + D-Galactose (R07807, EC 3.2.1.23). Catalysed by beta-galactosidase: GLB1 (102440059).
Step 4: (Gal)1 (GlcNAc)2 (S)2 => (Gal)1 (GlcNAc)2 (S)1. G13073 + H2O <=> G13074 + Sulfate (R07808, EC 3.1.6.14). Catalysed by N-acetylglucosamine-6-sulfatase: GNS (102428922).
Step 5: (Gal)1 (GlcNAc)2 (S)1 => (Gal)1 (GlcNAc)1 (S)1. G13074 + H2O <=> G01391 + N-Acetyl-D-glucosamine (R07809, EC 3.2.1.52). Catalysed by hexosaminidase: HEXB (102422819), HEXA (102425012).
- Alternative to steps 4-5: (Gal)1 (GlcNAc)2 (S)2 => (Gal)1 (GlcNAc)1 (S)1. G13073 + H2O <=> G01391 + N-Acetyl-D-glucosamine 6-sulfate (R07810, EC 3.2.1.52). Catalysed by hexosaminidase: HEXB, HEXA.

Chondroitin sulfate degradation (module M00077, complete in this genome)
Step 1: (GalNAc)2 (GlcA)1 (S)2 => (GalNAc)2 (GlcA)1 (S)1. G12336 + H2O <=> G13043 + Sulfate (R07823, EC 3.1.6.12). Catalysed by arylsulfatase B: ARSB (102418809).
Step 2: (GalNAc)2 (GlcA)1 (S)1 => DWA-2. G13043 + H2O <=> DWA-2 + N-Acetylgalactosamine (R07824, EC 3.2.1.35). Catalysed by hyaluronoglucosaminidase: HYAL3 (102421760), HYAL2 (102422075), HYAL1 (102423475), HYAL4 (102423485), SPAM1 (102430111).

Heparan sulfate degradation (module M00078, partly present)
Step 1: Heparan sulfate <=> (GlcA)2 (GlcN)1 (GlcNAc)1 (LIdoA)1 (S)4. Heparan sulfate + H2O <=> Heparan sulfate + G13034 (R07811, EC 3.2.1.166, 3.2.1.-). Catalysed by heparanase: HPSE (102436832); heparanase 2: HPSE2 (102423584).
Step 2: (GlcA)2 (GlcN)1 (GlcNAc)1 (LIdoA)1 (S)4 => (GlcA)2 (GlcN)1 (GlcNAc)1 (LIdoA)1 (S)3. G13034 + H2O <=> G13035 + Sulfate (R07812, EC 3.1.6.13). Catalysed by iduronate 2-sulfatase: IDS (102440269).
Step 3: (GlcA)2 (GlcN)1 (GlcNAc)1 (LIdoA)1 (S)3 => (GlcA)2 (GlcN)1 (GlcNAc)1 (S)3. Reaction R07813. No gene is listed for this step.
Step 4: (GlcA)2 (GlcN)1 (GlcNAc)1 (S)3 => (GlcA)2 (GlcN)1 (GlcNAc)1 (S)2. Reaction R07814. No gene is listed for this step.
Step 5: (GlcA)2 (GlcN)1 (GlcNAc)1 (S)2 => (GlcA)2 (GlcNAc)2 (S)2. Acetyl-CoA + G13037 <=> CoA + G13038 (R07815, EC 2.3.1.78). Catalysed by heparan-alpha-glucosaminide N-acetyltransferase: HGSNAT (102424014).
Step 6: (GlcA)2 (GlcNAc)2 (S)2 => (GlcA)2 (GlcNAc)1 (S)2. G13038 + H2O <=> G13039 + N-Acetyl-D-glucosamine (R07816, EC 3.2.1.50). Catalysed by alpha-N-acetylglucosaminidase: NAGLU (102420459).
Step 7: (GlcA)2 (GlcNAc)1 (S)2 => (GlcA)2 (GlcNAc)1 (S)1. Reaction R07817. No gene is listed for this step.
Step 8: (GlcA)2 (GlcNAc)1 (S)1 => (GlcA)1 (GlcNAc)1 (S)1. G13040 + H2O <=> G09660 + D-Glucuronate (R07818, EC 3.2.1.31). Catalysed by beta-glucuronidase: GUSB (102424280).
Step 9: (GlcA)1 (GlcNAc)1 (S)1 => (GlcA)1 (GlcNAc)1. G09660 + H2O <=> G02632 + Sulfate (R07819, EC 3.1.6.14). Catalysed by N-acetylglucosamine-6-sulfatase: GNS.

Further reactions
- (GalNAc)2 (GlcA)1 (LIdoA)1 (S)3 => (GalNAc)2 (GlcA)1 (LIdoA)1 (S)2. G13041 + H2O <=> G13042 + Sulfate (R07821, EC 3.1.6.13). Catalysed by iduronate 2-sulfatase: IDS.
- (GalNAc)2 (GlcA)1 (S)2 => DWA-2. G12336 + H2O <=> DWA-2 + N-Acetylgalactosamine 4-sulfate (R07825, EC 3.2.1.35). Catalysed by hyaluronoglucosaminidase: HYAL3, HYAL2, HYAL1, HYAL4, SPAM1.
- Hyaluronic acid => (GlcA)2 (GlcNAc)2. Hyaluronic acid + H2O <=> Hyaluronic acid + G00526 (R10905, EC 3.2.1.35). Catalysed by hyaluronoglucosaminidase: HYAL3, HYAL2, HYAL1, HYAL4, SPAM1.
- (GlcA)2 (GlcNAc)2 => (GlcA)1 (GlcNAc)2. G00526 + H2O <=> G00711 + D-Glucuronate (R10830, EC 3.2.1.31). Catalysed by beta-glucuronidase: GUSB.

Modules complete in this genome
- Chondroitin sulfate degradation (M00077)
- Keratan sulfate degradation (M00079)
